Pathway: Valine, leucine and isoleucine degradation - Komagataeibacter saccharivorans
KEGG pathway ksc00280
Organism: Komagataeibacter saccharivorans (Prokaryotes > Bacteria > Alphaproteobacteria > Komagataeibacter)
The steps and any description are KEGG's general ones. This genome's genes are matched to them by orthology.
Class: Metabolism > Amino acid metabolism

Reactions
* L-Leucine <=> 4-Methyl-2-oxopentanoate. L-Leucine + 2-Oxoglutarate <=> 4-Methyl-2-oxopentanoate + L-Glutamate (R01090, EC 2.6.1.42). Catalysed by branched-chain amino acid aminotransferase: ilvE (CD178_00937), dat_1 (CD178_01132).
* Enzyme N6-(dihydrolipoyl)lysine => Enzyme N6-(lipoyl)lysine. Enzyme N6-(dihydrolipoyl)lysine + NAD+ <=> Enzyme N6-(lipoyl)lysine + NADH + H+ (R07618, EC 1.8.1.4). Catalysed by dihydrolipoyl dehydrogenase: lpd3 (CD178_00961), lpdC (CD178_02188).
* L-Valine <=> 3-Methyl-2-oxobutanoic acid. L-Valine + 2-Oxoglutarate <=> 3-Methyl-2-oxobutanoic acid + L-Glutamate (R01214, EC 2.6.1.42). Catalysed by branched-chain amino acid aminotransferase: ilvE, dat_1.
* L-Isoleucine <=> (S)-3-Methyl-2-oxopentanoic acid. L-Isoleucine + 2-Oxoglutarate <=> (S)-3-Methyl-2-oxopentanoic acid + L-Glutamate (R02199, EC 2.6.1.42). Catalysed by branched-chain amino acid aminotransferase: ilvE, dat_1.
* L-3-Aminoisobutanoate <=> (S)-Methylmalonate semialdehyde. L-Alanine + (S)-Methylmalonate semialdehyde <=> Pyruvate + L-3-Aminoisobutanoate (R04187, EC 2.6.1.18). Catalysed by beta-alanine--pyruvate transaminase: CD178_02994.
* L-3-Aminoisobutanoate <=> (S)-Methylmalonate semialdehyde. L-3-Aminoisobutanoate + 2-Oxoglutarate <=> (S)-Methylmalonate semialdehyde + L-Glutamate (R04188, EC 2.6.1.22). Catalysed by 4-aminobutyrate aminotransferase / (S)-3-amino-2-methylpropionate transaminase / 5-aminovalerate transaminase: davT (CD178_02835).
